Arginine and proline metabolism - Aneurinibacillus thermoaerophilus
KEGG pathway athe00330
Organism: Aneurinibacillus thermoaerophilus (Prokaryotes > Bacteria > Bacilli > Aneurinibacillus)
Derived from the reference map by orthology, which does not show that the pathway is active here.
Class: Metabolism > Amino acid metabolism

Polyamine biosynthesis, arginine => agmatine => putrescine => spermidine (module M00133, complete in this genome)
1. L-Arginine => Agmatine. L-Arginine <=> Agmatine + CO2 (R00566, EC 4.1.1.19). Catalysed by arginine decarboxylase: K3F53_12350.
2. Agmatine => Putrescine. Agmatine + H2O <=> Putrescine + Urea (R01157, EC 3.5.3.11). Catalysed by agmatinase: speB (K3F53_01725), speB (K3F53_02695), speB (K3F53_17850).
3. New starting compound: S-Adenosyl-L-methionine => S-Adenosylmethioninamine. S-Adenosyl-L-methionine + H+ <=> S-Adenosylmethioninamine + CO2 (R00178, EC 4.1.1.50). Catalysed by S-adenosylmethionine decarboxylase: speD (K3F53_09720), speD (K3F53_12320).
4. S-Adenosylmethioninamine + Putrescine => Spermidine. S-Adenosylmethioninamine + Putrescine <=> 5'-Methylthioadenosine + Spermidine (R01920, EC 2.5.1.16). Catalysed by spermidine synthase: speE (K3F53_17855), speE (K3F53_18235).

Proline metabolism (module M00972, complete in this genome)
1. L-Ornithine <=> L-Glutamate 5-semialdehyde. L-Ornithine + 2-Oxoglutarate <=> L-Glutamate 5-semialdehyde + L-Glutamate (R00667, EC 2.6.1.13). Catalysed by ornithine--oxo-acid transaminase: K3F53_16005.
2. L-Glutamate 5-semialdehyde <=> (S)-1-Pyrroline-5-carboxylate. L-Glutamate 5-semialdehyde <=> (S)-1-Pyrroline-5-carboxylate + H2O (R03314). Non-enzymatic.
3. (S)-1-Pyrroline-5-carboxylate <=> L-Proline. L-Proline + NAD+ <=> (S)-1-Pyrroline-5-carboxylate + NADH + H+ (R01248, EC 1.5.1.2). Catalysed by pyrroline-5-carboxylate reductase: proC (K3F53_15865). Alternatively: L-Proline + NADP+ <=> (S)-1-Pyrroline-5-carboxylate + NADPH + H+ (R01251, EC 1.5.1.2). Catalysed by pyrroline-5-carboxylate reductase: proC.
4. L-Proline => (S)-1-Pyrroline-5-carboxylate. L-Proline + Quinone <=> (S)-1-Pyrroline-5-carboxylate + Hydroquinone (R01253, EC 1.5.5.2). Catalysed by proline dehydrogenase: K3F53_08270, K3F53_15175.

Proline biosynthesis, glutamate => proline (module M00015, complete in this genome)
1. L-Glutamate => L-Glutamyl 5-phosphate. ATP + L-Glutamate <=> ADP + L-Glutamyl 5-phosphate (R00239, EC 2.7.2.11). Catalysed by glutamate 5-kinase: proB (K3F53_15855).
2. L-Glutamyl 5-phosphate => L-Glutamate 5-semialdehyde. L-Glutamate 5-semialdehyde + Orthophosphate + NADP+ <=> L-Glutamyl 5-phosphate + NADPH + H+ (R03313, EC 1.2.1.41). Catalysed by glutamate-5-semialdehyde dehydrogenase: K3F53_15860.
3. L-Glutamate 5-semialdehyde <=> (S)-1-Pyrroline-5-carboxylate. L-Glutamate 5-semialdehyde <=> (S)-1-Pyrroline-5-carboxylate + H2O (R03314). Non-enzymatic.
4. (S)-1-Pyrroline-5-carboxylate <=> L-Proline. Reaction R01251 (proC), as in step 3 of module M00972.

Further reactions
N4-Acetylaminobutanal => 4-Acetamidobutanoate. N4-Acetylaminobutanal + NAD+ + H2O <=> 4-Acetamidobutanoate + NADH + H+ (R05050, EC 1.2.1.3). Catalysed by aldehyde dehydrogenase (NAD+): K3F53_05820, K3F53_09405.
L-Glutamate 5-semialdehyde => L-Glutamate. L-Glutamate 5-semialdehyde + NADP+ + H2O <=> L-Glutamate + NADPH + H+ (R13148, EC 1.2.1.88). Catalysed by 1-pyrroline-5-carboxylate dehydrogenase: pruA (K3F53_15180), pruA (K3F53_16010).
L-Arginine => L-Ornithine. L-Arginine + H2O <=> L-Ornithine + Urea (R00551, EC 3.5.3.1). Catalysed by arginase: rocF (K3F53_01445).
N-Carbamoylputrescine => Putrescine. N-Carbamoylputrescine + H2O <=> Putrescine + CO2 + Ammonia (R01152, EC 3.5.1.53). Catalysed by N-carbamoylputrescine amidase: K3F53_13070.
4-Aminobutyraldehyde => 4-Aminobutanoate. 4-Aminobutyraldehyde + NADP+ + H2O <=> 4-Aminobutanoate + NADPH + H+ (R01986, EC 1.2.1.3). Catalysed by aldehyde dehydrogenase (NAD+): K3F53_05820, K3F53_09405.
4-Aminobutyraldehyde => 4-Aminobutanoate. 4-Aminobutyraldehyde + NAD+ + H2O <=> 4-Aminobutanoate + NADH + H+ (R02549, EC 1.2.1.3). Catalysed by aldehyde dehydrogenase (NAD+): K3F53_05820, K3F53_09405.
Putrescine => 4-Aminobutyraldehyde. Putrescine + 2-Oxoglutarate <=> 4-Aminobutyraldehyde + L-Glutamate (R01155, EC 2.6.1.82). Catalysed by putrescine aminotransferase: K3F53_01775.
N-Methylhydantoin <=> N-Carbamoylsarcosine. ATP + N-Methylhydantoin + 2 H2O <=> ADP + Orthophosphate + N-Carbamoylsarcosine (R03187, EC 3.5.2.14). Catalysed by N-methylhydantoinase A: K3F53_08850; N-methylhydantoinase B: K3F53_08855.
L-Glutamate 5-semialdehyde => L-Glutamate. L-Glutamate 5-semialdehyde + NAD+ + H2O <=> L-Glutamate + NADH + H+ (R00245, EC 1.2.1.88). Catalysed by 1-pyrroline-5-carboxylate dehydrogenase: pruA.
(S)-1-Pyrroline-5-carboxylate => L-Glutamate. (S)-1-Pyrroline-5-carboxylate + NAD+ + 2 H2O <=> L-Glutamate + NADH + H+ (R00707, EC 1.2.1.88). Catalysed by 1-pyrroline-5-carboxylate dehydrogenase: pruA.
L-1-Pyrroline-3-hydroxy-5-carboxylate => Hydroxyproline. Hydroxyproline + NAD+ <=> L-1-Pyrroline-3-hydroxy-5-carboxylate + NADH + H+ (R03291, EC 1.5.1.2). Catalysed by pyrroline-5-carboxylate reductase: proC.
L-1-Pyrroline-3-hydroxy-5-carboxylate => Hydroxyproline. Hydroxyproline + NADP+ <=> L-1-Pyrroline-3-hydroxy-5-carboxylate + NADPH + H+ (R03293, EC 1.5.1.2). Catalysed by pyrroline-5-carboxylate reductase: proC.
L-4-Hydroxyglutamate semialdehyde => L-erythro-4-Hydroxyglutamate. L-erythro-4-Hydroxyglutamate + NADH + H+ <=> L-4-Hydroxyglutamate semialdehyde + NAD+ + H2O (R05051, EC 1.2.1.88). Catalysed by 1-pyrroline-5-carboxylate dehydrogenase: pruA.
L-erythro-4-Hydroxyglutamate => (4R)-4-Hydroxy-2-oxoglutarate. L-erythro-4-Hydroxyglutamate + 2-Oxoglutarate <=> (4R)-4-Hydroxy-2-oxoglutarate + L-Glutamate (R05052, EC 2.6.1.1). Catalysed by aspartate aminotransferase: K3F53_06795.
L-1-Pyrroline-3-hydroxy-5-carboxylate => L-erythro-4-Hydroxyglutamate. L-1-Pyrroline-3-hydroxy-5-carboxylate + NAD+ + 2 H2O <=> L-erythro-4-Hydroxyglutamate + NADH + H+ (R04444, EC 1.2.1.88). Catalysed by 1-pyrroline-5-carboxylate dehydrogenase: pruA.
L-1-Pyrroline-3-hydroxy-5-carboxylate => L-erythro-4-Hydroxyglutamate. L-1-Pyrroline-3-hydroxy-5-carboxylate + NADP+ + 2 H2O <=> L-erythro-4-Hydroxyglutamate + NADPH + H+ (R04445, EC 1.2.1.88). Catalysed by 1-pyrroline-5-carboxylate dehydrogenase: pruA.
L-Proline <=> D-Proline (R01255, EC 5.1.1.4). Catalysed by proline racemase: K3F53_07625.

Modules complete in this genome
Polyamine biosynthesis, arginine => agmatine => putrescine => spermidine (M00133)
Proline biosynthesis, glutamate => proline (M00015)
Proline degradation, proline => glutamate (M00970)
Proline metabolism (M00972)
